Selenocompound metabolism in Centipeda timonae
Subsystem of 2754044.3 (emmamglass/ProbioticsAndWomensHealth), a genome-scale metabolic model of Centipeda timonae. It holds 8 reactions and 23 genes.
The model file names no subsystems; reactions are grouped by the subsystem or pathway that their identifiers have in BiGG, VMH, KEGG or MetaCyc, so a group may be only a fragment of its pathway.
Gene identifiers with a prefix, such as brk:CWS35_01960, appear to be sequence matches in KEGG and can belong to other species.

1. ATP:selenate adenylyltransferase (rxn23129_c), EC 2.7.7.4
   Selenate + ATP <=> PPi + Adenylylselenate  (cytosol)
   Genes: brk:CWS35_01960 or gpo:GPOL_c14190 or pgb:H744_2c0011 or gur:Gura_3828 or aace:A0U92_07850 or gao:A2G06_08380

2. Hydrogen selenide:NADP+ oxidoreductase (rxn32752_c), EC 1.8.1.-, 1.8.1.9
   Selenite + 3 NADPH + 4 H+ <=> Selenide + 3 H2O + 3 NADP  (cytosol)
   Genes: nou:Natoc_1353 or selt:BCS37_09760 or selt:BCS37_07655 or elm:ELI_0642 or git:C6V83_10585 or nmk:CHR53_22180 or selt:BCS37_07370 or mcb:Mycch_3965

3. Selenide,Water Dikinase (rxn27531_c), EC 2.7.9.3
   H2O + ATP + Selenide <=> Selenophosphate + Phosphate + AMP + H+  (cytosol)
   Genes: mbs:MRBBS_2005

4. methaneselenol:NADP+ oxidoreductase (rxn16213_c), EC 1.8.1.9
   Methylselenic acid + 2 NADPH + 3 H+ <=> 2 H2O + 2 NADP + Methaneselenol  (cytosol)
   Genes: nou:Natoc_1353 or selt:BCS37_09760 or selt:BCS37_07655 or elm:ELI_0642 or git:C6V83_10585 or nmk:CHR53_22180 or selt:BCS37_07370 or mcb:Mycch_3965

5. Selenomethionine methanethiol-lyase (deaminating) (rxn03263_c), EC 4.4.1.1, 4.4.1.11
   Selenomethionine + H2O <=> Methaneselenol + NH3 + 2-Oxobutyrate  (cytosol)
   Genes: prq:CYG50_20970

6. O-phosphorylhomoserine phosphate-lyase (adding selenocysteine) (rxn31264_c), EC 2.5.1.48
   Selenocysteine + O-Phosphorylhomoserine <=> Selenocystathionine + Phosphate  (cytosol)
   Genes: selt:BCS37_01685

7. Selenocystathionine L-homocysteine-lyase (deaminating) (rxn03379_c), EC 4.4.1.8
   H2O + Selenocystathionine <=> NH3 + Pyruvate + Selenohomocysteine  (cytosol)
   Genes: selt:BCS37_01680

8. 5-methyltetrahydropteroyltri-L-glutamate:L-selenohomocysteine Se-methyltransferase (rxn16206_c), EC 2.1.1.13, 2.1.1.14
   5-Methyltetrahydropteroyltri-L-glutamate + Selenohomocysteine <=> Tetrahydropteroyltri-L-glutamate + Selenomethionine  (cytosol)
   Genes: eel:EUBELI_01383 or selt:BCS37_01955 or daa:AKL17_2636 or selt:BCS37_07890 or capr:EQM14_07470

Genes: eel:EUBELI_01383, selt:BCS37_01955, daa:AKL17_2636, selt:BCS37_07890, capr:EQM14_07470, prq:CYG50_20970, brk:CWS35_01960, gpo:GPOL_c14190, pgb:H744_2c0011, gur:Gura_3828, aace:A0U92_07850, gao:A2G06_08380, nou:Natoc_1353, selt:BCS37_09760, selt:BCS37_07655, elm:ELI_0642, git:C6V83_10585, nmk:CHR53_22180, selt:BCS37_07370, mcb:Mycch_3965, selt:BCS37_01685, selt:BCS37_01680, mbs:MRBBS_2005